Organism: Musa acuminata
Source: MapMan bin assignment (PLAZA 5.0)

Genes assigned to this bin (4):
Ma07_g25200, Ma09_g02370, Ma11_g17730, Ma10_g04040

MapMan bin: Protein biosynthesis > ribosome biogenesis > large ribosomal subunit (LSU) > LSU proteome > component RPL5
Identifier: 17.1.2.1.3
Parent bin: Protein biosynthesis > ribosome biogenesis > large ribosomal subunit (LSU) > LSU proteome
